AGORA2 Aeromonas caviae FDAARGOS 72: Valine, leucine, and isoleucine metabolism
Organism: Aeromonas caviae FDAARGOS 72
38 reactions and 31 genes.

1. (R)-2,3-Dihydroxy-3-methylpentanoate:NADP+ oxidoreductase (23DHMPO), EC 1.1.1.86
   (R)-2,3-Dihydroxy-3-methylpentanoate + NADP+ ⇌ (R)-3-Hydroxy-3-methyl-2-oxopentanoate + H+ + NADPH  (cytosol)
   Genes: Aeromonas_caviae_FDAARGOS_72__.RAST.CDS.2772
   MetaNetX MNXR83171

2. (S)-2-Aceto-2-hydroxybutanoate isomerase (2AHBUTI), EC 1.1.1.86, 5.4.99.3
   (S)-2-Aceto-2-hydroxybutanoate ⇌ (R)-3-Hydroxy-3-methyl-2-oxopentanoate  (cytosol)
   Genes: Aeromonas_caviae_FDAARGOS_72__.RAST.CDS.2772
   MetaNetX MNXR76597

3. (S)-2-methylbutanoyl-CoA:enzyme N6-(dihydrolipoyl)lysine S-(2-methylbutanoyl)transferase (2MEBCOADH), EC 2.3.1.168
   2-methylbutanoyl-CoA(4-) + dihydrolipoamide ⇌ S-(2-Methylbutanoyl)-dihydrolipoamide + CoA  (cytosol)
   Genes: Aeromonas_caviae_FDAARGOS_72__.RAST.CDS.1221
   MetaNetX MNXR80058

4. 3-methylbutanoyl-CoA:enzyme N6-(dihydrolipoyl)lysine (3MEBCOADH), EC 2.3.1.168
   dihydrolipoamide + Isovaleryl-CoA ⇌ S-(2-Methylbutanoyl)-dihydrolipoamide + CoA  (cytosol)
   Genes: Aeromonas_caviae_FDAARGOS_72__.RAST.CDS.1221
   MetaNetX MNXR80105

5. LPAMMBT2, EC 1.2.4.4
   2-Methyl-1-hydroxybutyl-TPP + lipoamide ⇌ S-(2-Methylbutanoyl)-dihydrolipoamide + Thiamine diphosphate  (cytosol)
   Genes: Aeromonas_caviae_FDAARGOS_72__.RAST.CDS.1222 and (Aeromonas_caviae_FDAARGOS_72__.RAST.CDS.1223 or Aeromonas_caviae_FDAARGOS_72__.RAST.CDS.1222)
   MetaNetX MNXR80309

6. Branched-chain alpha-keto acid dehydrogenase, E1 component, beta subunit (EC 1.2.4.4) (3MOBDC2)
   3-methyl-2-oxobutanoate + H+ + Thiamine diphosphate → 2-Methyl-1-hydroxypropyl-TPP + CO2  (cytosol)
   Genes: (Aeromonas_caviae_FDAARGOS_72__.RAST.CDS.1223 or Aeromonas_caviae_FDAARGOS_72__.RAST.CDS.1222) and Aeromonas_caviae_FDAARGOS_72__.RAST.CDS.1222
   MetaNetX MNXR75110

7. LPAMMPT, EC 1.2.4.4
   2-Methyl-1-hydroxypropyl-TPP + lipoamide ⇌ S-(2-Methylpropanoyl)-dihydrolipoamide + Thiamine diphosphate  (cytosol)
   Genes: (Aeromonas_caviae_FDAARGOS_72__.RAST.CDS.1222 or Aeromonas_caviae_FDAARGOS_72__.RAST.CDS.1223) and Aeromonas_caviae_FDAARGOS_72__.RAST.CDS.1222
   MetaNetX MNXR80306

8. 2-methylpropanoyl-coa[c]:enzyme N6-(dihydrolipoyl)lysine (DHLCOALT), EC 2.3.1.168
   dihydrolipoamide + isobutyryl-CoA(4-) ⇌ S-(2-Methylpropanoyl)-dihydrolipoamide + CoA  (cytosol)
   Genes: Aeromonas_caviae_FDAARGOS_72__.RAST.CDS.1221
   MetaNetX MNXR79575

9. 3 methyl 2 oxopentanoate decarboxylase (3MOPDC2), EC 1.2.4.4
   3-methyl-2-oxopentanoate + H+ + Thiamine diphosphate → 2-Methyl-1-hydroxybutyl-TPP + CO2  (cytosol)
   Genes: (Aeromonas_caviae_FDAARGOS_72__.RAST.CDS.1222 or Aeromonas_caviae_FDAARGOS_72__.RAST.CDS.1223) and Aeromonas_caviae_FDAARGOS_72__.RAST.CDS.1222
   MetaNetX MNXR80308

10. 4-methyl-2-oxopentanoate decarboxylase (4MOPDC2), EC 1.2.4.4
   4-methyl-2-oxopentanoate + H+ + Thiamine diphosphate → 3-Methyl-1-hydroxybutyl-TPP + CO2  (cytosol)
   Genes: Aeromonas_caviae_FDAARGOS_72__.RAST.CDS.1222 and (Aeromonas_caviae_FDAARGOS_72__.RAST.CDS.1223 or Aeromonas_caviae_FDAARGOS_72__.RAST.CDS.1222)
   MetaNetX MNXR75112

11. LPAMMBT, EC 1.2.4.4
   3-Methyl-1-hydroxybutyl-TPP + lipoamide ⇌ S-(3-Methylbutanoyl)-dihydrolipoamide + Thiamine diphosphate  (cytosol)
   Genes: (Aeromonas_caviae_FDAARGOS_72__.RAST.CDS.1222 or Aeromonas_caviae_FDAARGOS_72__.RAST.CDS.1223) and Aeromonas_caviae_FDAARGOS_72__.RAST.CDS.1222
   MetaNetX MNXR80307

12. (S)-2-Aceto-2-hydroxybutanoate pyruvate-lyase (carboxylating) (ACHBPL), EC 2.2.1.6
   2-Oxobutanoate + Hydroxy ethyl Thiamin diphosphate ⇌ (S)-2-Aceto-2-hydroxybutanoate + Thiamine diphosphate  (cytosol)
   Genes: (Aeromonas_caviae_FDAARGOS_72__.RAST.CDS.1864 or Aeromonas_caviae_FDAARGOS_72__.RAST.CDS.2810) and (Aeromonas_caviae_FDAARGOS_72__.RAST.CDS.2811 or Aeromonas_caviae_FDAARGOS_72__.RAST.CDS.1863)
   MetaNetX MNXR79679

13. pyruvatethiamin diphosphate acetaldehydetransferase (ACLS_a), EC 2.2.1.6
   H+ + Pyruvate + Thiamine diphosphate → CO2 + Hydroxy ethyl Thiamin diphosphate  (cytosol)
   Genes: ((Aeromonas_caviae_FDAARGOS_72__.RAST.CDS.2811 or Aeromonas_caviae_FDAARGOS_72__.RAST.CDS.1863) and (Aeromonas_caviae_FDAARGOS_72__.RAST.CDS.1864 or Aeromonas_caviae_FDAARGOS_72__.RAST.CDS.2810)) or Aeromonas_caviae_FDAARGOS_72__.RAST.CDS.3150
   MetaNetX MNXR73600

14. 2-Acetolactate pyruvate-lyase (carboxylating) (ACLS_b), EC 2.2.1.6
   (S)-2-Acetolactate + Thiamine diphosphate ⇌ Hydroxy ethyl Thiamin diphosphate + Pyruvate  (cytosol)
   Genes: (Aeromonas_caviae_FDAARGOS_72__.RAST.CDS.2811 or Aeromonas_caviae_FDAARGOS_72__.RAST.CDS.1863) and (Aeromonas_caviae_FDAARGOS_72__.RAST.CDS.1864 or Aeromonas_caviae_FDAARGOS_72__.RAST.CDS.2810)
   MetaNetX MNXR70454

15. Valine-pyruvate aminotransferase, reversible (VPAMTr), EC 2.6.1.66
   Pyruvate + L-valine ⇌ 3-methyl-2-oxobutanoate + L-alanine  (cytosol)
   Genes: Aeromonas_caviae_FDAARGOS_72__.RAST.CDS.2636
   MetaNetX MNXR5342

16. 3-methyl-2-oxobutanoate synthase (3MOBS), EC 2.3.3.13, 4.1.3.12
   3-Carboxy-3-hydroxy-4-methylpentanoate + CoA + H+ ⇌ 3-methyl-2-oxobutanoate + Acetyl-CoA + H2O  (cytosol)
   Genes: Aeromonas_caviae_FDAARGOS_72__.RAST.CDS.1046 or Aeromonas_caviae_FDAARGOS_72__.RAST.CDS.1869
   MetaNetX MNXR3135

17. Valine Transaminase (VALTA), EC 2.6.1.42, 2.6.1.6
   2-Oxoglutarate + L-valine ⇌ 3-methyl-2-oxobutanoate + L-glutamate  (cytosol)
   Genes: Aeromonas_caviae_FDAARGOS_72__.RAST.CDS.2812
   KEGG R01214; MetaNetX MNXR96230

18. Isoleucine Transaminase (ILETA), EC 2.6.1.42
   2-Oxoglutarate + L-isoleucine ⇌ 3-methyl-2-oxopentanoate + L-glutamate  (cytosol)
   Genes: Aeromonas_caviae_FDAARGOS_72__.RAST.CDS.2812
   Rhea 24804; KEGG R02199; MetaNetX MNXR96228

19. Leucine Transaminase (LEUTA), EC 2.6.1.42, 2.6.1.6, 2.6.1.67
   2-Oxoglutarate + L-leucine ⇌ 4-methyl-2-oxopentanoate + L-glutamate  (cytosol)
   Genes: Aeromonas_caviae_FDAARGOS_72__.RAST.CDS.2812
   Rhea 18324; KEGG R01090; MetaNetX MNXR96229

20. Lipoamide synthase (LPAMS), EC 1.2.4.1
   S-Acetyldihydrolipoamide + Thiamine diphosphate → Hydroxy ethyl Thiamin diphosphate + lipoamide  (cytosol)
   Genes: Aeromonas_caviae_FDAARGOS_72__.RAST.CDS.3150
   MetaNetX MNXR79609

21. (S)-2-methylbutanoyl-coa[c]:acceptor 2,3-oxidoreductase (2MECOAOX), EC 1.3.8.1, 1.3.8.7, 1.3.99.12
   2-methylbutanoyl-CoA(4-) + FAD ⇌ 2-methylcrotonoyl-CoA(4-) + FADH2  (cytosol)
   Genes: Aeromonas_caviae_FDAARGOS_72__.RAST.CDS.426
   MetaNetX MNXR81481

22. (S)-2-methylbutanoyl-CoA:oxygen 2,3-oxidoreductase (ACOAD20), EC 1.3.8.1
   2 2-methylbutanoyl-CoA(4-) + O2 → 2 2-methylcrotonoyl-CoA(4-) + 2 H2O  (cytosol)
   Genes: Aeromonas_caviae_FDAARGOS_72__.RAST.CDS.4032 or Aeromonas_caviae_FDAARGOS_72__.RAST.CDS.1260
   MetaNetX MNXR79601

23. 3-Methylbutanoyl-CoA:(acceptor) 2,3-oxidoreductase (ACOAD8), EC 1.3.8.4
   FAD + Isovaleryl-CoA ⇌ 3-methylbut-2-enoyl-CoA(4-) + FADH2  (cytosol)
   Genes: Aeromonas_caviae_FDAARGOS_72__.RAST.CDS.424
   MetaNetX MNXR81484

24. Methylcrotonyl-CoA carboxylase (MCCCr), EC 6.4.1.4
   3-methylbut-2-enoyl-CoA(4-) + ATP + Bicarbonate ⇌ trans-3-methylglutaconyl-CoA(5-) + ADP + H+ + phosphate  (cytosol)
   Genes: Aeromonas_caviae_FDAARGOS_72__.RAST.CDS.420 or (unknown gene and Aeromonas_caviae_FDAARGOS_72__.RAST.CDS.423)
   MetaNetX MNXR3438

25. (S)-3-Hydroxy-3-methylglutaryl-CoA hydro-lyase (MGCOAH), EC 4.2.1.18
   Hydroxymethylglutaryl-CoA ⇌ trans-3-methylglutaconyl-CoA(5-) + H2O  (cytosol)
   Genes: Aeromonas_caviae_FDAARGOS_72__.RAST.CDS.422
   MetaNetX MNXR3519

26. dihydroxy-acid dehydratase (2,3-dihydroxy-3-methylbutanoate) (DHAD1), EC 4.2.1.9
   (R)-2,3-Dihydroxy-3-methylbutanoate → 3-methyl-2-oxobutanoate + H2O  (cytosol)
   Genes: Aeromonas_caviae_FDAARGOS_72__.RAST.CDS.2813
   MetaNetX MNXR68691

27. Dihydroxy-acid dehydratase (2,3-dihydroxy-3-methylpentanoate) (DHAD2), EC 4.2.1.9
   (R)-2,3-Dihydroxy-3-methylpentanoate → 3-methyl-2-oxopentanoate + H2O  (cytosol)
   Genes: Aeromonas_caviae_FDAARGOS_72__.RAST.CDS.2813
   MetaNetX MNXR79704

28. 3 hydroxyisobutyrate dehydrogenase (HIBD), EC 1.1.1.31
   3-hydroxy-2-methylpropanoate + NAD+ → 2-methyl-3-oxopropanoate + H+ + NADH  (cytosol)
   Genes: Aeromonas_caviae_FDAARGOS_72__.RAST.CDS.429 or (Aeromonas_caviae_FDAARGOS_72__.RAST.CDS.503 or Aeromonas_caviae_FDAARGOS_72__.RAST.CDS.2761)
   MetaNetX MNXR2960

29. methylmalonate-semialdehyde dehydrogenase (MMSAD1), EC 1.2.1.27
   2-methyl-3-oxopropanoate + CoA + NAD+ → CO2 + NADH + Propanoyl-CoA  (cytosol)
   Genes: Aeromonas_caviae_FDAARGOS_72__.RAST.CDS.2499 or Aeromonas_caviae_FDAARGOS_72__.RAST.CDS.425
   MetaNetX MNXR3609

30. 2-Methylpropanoyl-coa[c]:(acceptor) 2,3-oxidoreductase (IBCOAMPO), EC 1.3.8.1, 1.3.8.7, 1.3.99.12
   FAD + isobutyryl-CoA(4-) ⇌ 2-Methylprop-2-enoyl-CoA + FADH2  (cytosol)
   Genes: Aeromonas_caviae_FDAARGOS_72__.RAST.CDS.426
   MetaNetX MNXR81485

31. 3-isopropylmalate dehydrogenase (EC 1.1.1.85) (IPMDr)
   3-Carboxy-2-hydroxy-4-methylpentanoate + NAD+ ⇌ 3-Carboxy-4-methyl-2-oxopentanoate + H+ + NADH  (cytosol)
   Genes: Aeromonas_caviae_FDAARGOS_72__.RAST.CDS.1870
   MetaNetX MNXR3132

32. 3-isopropylmalate dehydratase (IPPMIa), EC 4.2.1.33
   3-Carboxy-2-hydroxy-4-methylpentanoate ⇌ 2-Isopropylmaleate + H2O  (cytosol)
   Genes: Aeromonas_caviae_FDAARGOS_72__.RAST.CDS.1872 or Aeromonas_caviae_FDAARGOS_72__.RAST.CDS.1871 or (Aeromonas_caviae_FDAARGOS_72__.RAST.CDS.1872 and Aeromonas_caviae_FDAARGOS_72__.RAST.CDS.1871)
   MetaNetX MNXR3134

33. 2-isopropylmalate hydratase (IPPMIb), EC 4.2.1.33
   2-Isopropylmaleate + H2O ⇌ 3-Carboxy-3-hydroxy-4-methylpentanoate  (cytosol)
   Genes: Aeromonas_caviae_FDAARGOS_72__.RAST.CDS.1872 or Aeromonas_caviae_FDAARGOS_72__.RAST.CDS.1871 or (Aeromonas_caviae_FDAARGOS_72__.RAST.CDS.1872 and Aeromonas_caviae_FDAARGOS_72__.RAST.CDS.1871)
   MetaNetX MNXR3133

34. ketol-acid reductoisomerase (2,3-dihydroxy-3-methylbutanoate) (KARA1), EC 1.1.1.86
   (R)-2,3-Dihydroxy-3-methylbutanoate + NADP+ ⇌ (S)-2-Acetolactate + H+ + NADPH  (cytosol)
   Genes: Aeromonas_caviae_FDAARGOS_72__.RAST.CDS.2772
   MetaNetX MNXR69294

35. (S)-2-Acetolactate isomerase (ALACI), EC 5.4.99.3, 1.1.1.86
   (S)-2-Acetolactate ⇌ 2-Oxo-3-hydroxyisovalerate  (cytosol)
   Genes: Aeromonas_caviae_FDAARGOS_72__.RAST.CDS.2772
   MetaNetX MNXR74397

36. ketol-acid reductoisomerase (2,3-dihydroxy-3-methylbutanoate) (KARA3), EC 1.1.1.86
   (R)-2,3-Dihydroxy-3-methylbutanoate + NADP+ ⇌ 2-Oxo-3-hydroxyisovalerate + H+ + NADPH  (cytosol)
   Genes: Aeromonas_caviae_FDAARGOS_72__.RAST.CDS.2772
   MetaNetX MNXR74267

37. 2-Methylacetyl-CoA thiolase (MACCOAT), EC 2.3.1.16
   2-methylacetoacetyl-CoA(4-) + CoA → Acetyl-CoA + Propanoyl-CoA  (cytosol)
   Genes: Aeromonas_caviae_FDAARGOS_72__.RAST.CDS.502 or Aeromonas_caviae_FDAARGOS_72__.RAST.CDS.2760
   MetaNetX MNXR342

38. methylmalonate-semialdehyde dehydrogenase (malonic semialdehyde) (MMSAD3), EC 1.2.1.27
   CoA + 3-oxopropanoate + NAD+ → Acetyl-CoA + CO2 + NADH  (cytosol)
   Genes: Aeromonas_caviae_FDAARGOS_72__.RAST.CDS.2499 or Aeromonas_caviae_FDAARGOS_72__.RAST.CDS.425
   MetaNetX MNXR3607